L-valine biosynthesis in Nocardia cerradoensis

Class: Amino-acid biosynthesis. Proteins placed by automatic annotation (unreviewed entries).

Sub-pathway: L-valine from pyruvate
Step 1 of 4: acetolactate synthase (EC 2.2.1.6). Genes: mdlC (B7C42_01911, A0A231H9U2), xsc (B7C42_02078, A0A231HAM0), ilvB (B7C42_01260, A0A231HBH3), ilvH (B7C42_00526, A0A231HEI9), ilvB1 (B7C42_00525, A0A231HEW3)
  2 pyruvate + H(+) = (2S)-2-acetolactate + CO2 [RHEA:25249]
Step 2 of 4: ketol-acid reductoisomerase (NADP(+)) (EC 1.1.1.86); ketol-acid reductoisomerase [NAD(P)(+)] (EC 1.1.1.383). Genes: ilvC (B7C42_00527, A0A231HEV6)
  (2R)-2,3-dihydroxy-3-methylbutanoate + NADP(+) = (2S)-2-acetolactate + NADPH + H(+) [RHEA:22068]
  (2R,3R)-2,3-dihydroxy-3-methylpentanoate + NADP(+) = (S)-2-ethyl-2-hydroxy-3-oxobutanoate + NADPH + H(+) [RHEA:13493]
Step 3 of 4: dihydroxy-acid dehydratase (EC 4.2.1.9). Genes: ilvD_2 (B7C42_05813, A0A231H033)
  (2R)-2,3-dihydroxy-3-methylbutanoate = 3-methyl-2-oxobutanoate + H2O [RHEA:24809]
  (2R,3R)-2,3-dihydroxy-3-methylpentanoate = (S)-3-methyl-2-oxopentanoate + H2O [RHEA:27694]
Step 3 of 4: dihydroxy-acid dehydratase (EC 4.2.1.9). Genes: ilvD_1 (B7C42_00523, A0A231HEN1)
  (2R,3R)-2,3-dihydroxy-3-methylpentanoate = (S)-3-methyl-2-oxopentanoate + H2O [RHEA:27694]
  (2R)-2,3-dihydroxy-3-methylbutanoate = 3-methyl-2-oxobutanoate + H2O [RHEA:24809]
Step 4 of 4: branched-chain-amino-acid transaminase (EC 2.6.1.42). Genes: ilvE (B7C42_03604, A0A231H5F6)
  L-isoleucine + 2-oxoglutarate = (S)-3-methyl-2-oxopentanoate + L-glutamate [RHEA:24801]
  L-valine + 2-oxoglutarate = 3-methyl-2-oxobutanoate + L-glutamate [RHEA:24813]
  L-leucine + 2-oxoglutarate = 4-methyl-2-oxopentanoate + L-glutamate [RHEA:18321]
